One subsystem of Gut microbiome atlas model msp_1400, a genome-scale metabolic model of unclassified Catabacter (metagenomic species pangenome msp_1400): 5 reactions.
The model file names no subsystems; reactions are grouped by the subsystem or pathway that their identifiers have in BiGG, VMH, KEGG or MetaCyc, so a group may be only a fragment of its pathway.

1. 4-Hydroxy-2-oxoglutarate glyoxylate-lyase, EC 4.1.3.16, 4.1.1.3, 4.1.2.14
   4-Hydroxy-2-oxoglutarate → Pyruvate + Glyoxalate  (cytosol)

2. Glycolate:NADP+ oxidoreductase, EC 1.1.1.79, 1.1.1.26
   NADPH + Glyoxalate + H+ → NADP + Glycolate  (cytosol)

3. Glycolate:NAD+ oxidoreductase, EC 1.1.1.26, 1.1.1.29
   NADH + Glyoxalate + H+ → NAD + Glycolate  (cytosol)

4. glycine synthase, EC 2.1.2.10
   NAD + Glycine + Tetrahydrofolate ⇌ NADH + CO2 + NH3 + 5-10-Methylenetetrahydrofolate  (cytosol)

5. 2-Phosphoglycolate phosphohydrolase, EC 3.1.3.18
   H2O + 2-Phosphoglycolate → Phosphate + H+ + Glycolate  (cytosol)

Subsystem: Glyoxylate and dicarboxylate metabolism